Organism: Thomasclavelia spiroformis DSM 1552. Proteins placed by automatic annotation (unreviewed entries).

Member: D-alanine--D-alanine ligase (EC 6.3.2.4). Genes: ddl (CLOSPI_02505, B1C4Q0)
  2 D-alanine + ATP = D-alanyl-D-alanine + ADP + phosphate + H(+) [RHEA:11224]
Member: UDP-N-acetylmuramate dehydrogenase (EC 1.3.1.98). Genes: murB (CLOSPI_01965, B1C3Z7)
  UDP-N-acetyl-alpha-D-muramate + NADP(+) = UDP-N-acetyl-3-O-(1-carboxyvinyl)-alpha-D-glucosamine + NADPH + H(+) [RHEA:12248]
Member: glutamate racemase (EC 5.1.1.3). Genes: murI (CLOSPI_00911, B1C128)
  L-glutamate = D-glutamate [RHEA:12813]
Member: UDP-N-acetylmuramoyl-L-alanine--D-glutamate ligase (EC 6.3.2.9). Genes: murD (CLOSPI_01919, B1C3V1)
  UDP-N-acetyl-alpha-D-muramoyl-L-alanine + D-glutamate + ATP = UDP-N-acetyl-alpha-D-muramoyl-L-alanyl-D-glutamate + ADP + phosphate + H(+) [RHEA:16429]
Member: UDP-N-acetylglucosamine 1-carboxyvinyltransferase (EC 2.5.1.7). Genes: murA (CLOSPI_02227, B1C558)
  phosphoenolpyruvate + UDP-N-acetyl-alpha-D-glucosamine = UDP-N-acetyl-3-O-(1-carboxyvinyl)-alpha-D-glucosamine + phosphate [RHEA:18681]
Member: UDP-N-acetylmuramoyl-L-alanyl-D-glutamate--2,6-diaminopimelate ligase (EC 6.3.2.13). Genes: murE (CLOSPI_00935, B1C152)
  UDP-N-acetyl-alpha-D-muramoyl-L-alanyl-D-glutamate + meso-2,6-diaminopimelate + ATP = UDP-N-acetyl-alpha-D-muramoyl-L-alanyl-gamma-D-glutamyl-meso-2,6-diaminopimelate + ADP + phosphate + H(+) [RHEA:23676]
Member: UDP-N-acetylmuramoyl-tripeptide--D-alanyl-D-alanine ligase (EC 6.3.2.10). Genes: murF (CLOSPI_02504, B1C4P9)
  D-alanyl-D-alanine + UDP-N-acetyl-alpha-D-muramoyl-L-alanyl-gamma-D-glutamyl-meso-2,6-diaminopimelate + ATP = UDP-N-acetyl-alpha-D-muramoyl-L-alanyl-gamma-D-glutamyl-meso-2,6-diaminopimeloyl-D-alanyl-D-alanine + ADP + phosphate + H(+) [RHEA:28374]
Member: phospho-N-acetylmuramoyl-pentapeptide-transferase (EC 2.7.8.13). Genes: mraY (CLOSPI_01920, B1C3V2)
  UDP-N-acetyl-alpha-D-muramoyl-L-alanyl-gamma-D-glutamyl-meso-2,6-diaminopimeloyl-D-alanyl-D-alanine + di-trans,octa-cis-undecaprenyl phosphate = di-trans,octa-cis-undecaprenyl diphospho-N-acetyl-alpha-D-muramoyl-L-alanyl-D-glutamyl-meso-2,6-diaminopimeloyl-D-alanyl-D-alanine + UMP [RHEA:28386]
Member: undecaprenyldiphospho-muramoylpentapeptide beta-N-acetylglucosaminyltransferase (EC 2.4.1.227). Genes: murG (CLOSPI_01964, B1C3Z6)
  di-trans,octa-cis-undecaprenyl diphospho-N-acetyl-alpha-D-muramoyl-L-alanyl-D-glutamyl-meso-2,6-diaminopimeloyl-D-alanyl-D-alanine + UDP-N-acetyl-alpha-D-glucosamine = di-trans,octa-cis-undecaprenyl diphospho-[N-acetyl-alpha-D-glucosaminyl-(1->4)]-N-acetyl-alpha-D-muramoyl-L-alanyl-D-glutamyl-meso-2,6-diaminopimeloyl-D-alanyl-D-alanine + UDP + H(+) [RHEA:31227]
Other members. Genes: CLOSPI_00468 (B1BZU1), murE (CLOSPI_00575, B1C048), CLOSPI_01892 (B1C3S3), CLOSPI_01981 (B1C413), CLOSPI_02371 (B1C4H5), CLOSPI_02382 (B1C5F4)

Pathway: peptidoglycan biosynthesis (cell wall biogenesis) in Thomasclavelia spiroformis DSM 1552.
